Pyridoxal 5'-phosphate salvage in Mycolicibacterium gilvum Spyr1

Class: Cofactor metabolism. Proteins placed by automatic annotation (unreviewed entries).

Sub-pathway: pyridoxal 5'-phosphate from pyridoxine 5'-phosphate
Step 1 of 1: pyridoxal 5'-phosphate synthase (EC 1.4.3.5). Genes: pdxH (Mspyr1_11130, E6TG03)
  pyridoxine 5'-phosphate + O2 = pyridoxal 5'-phosphate + H2O2 [RHEA:15149]
  pyridoxamine 5'-phosphate + O2 + H2O = pyridoxal 5'-phosphate + H2O2 + NH4(+) [RHEA:15817]
